Cysteine biosynthesis in Ktedonosporobacter rubrisoli SCAWS-G2

Genome GCF_004208415.1 (Chloroflexota); 6 of 8 orthologous groups present.

- MET3, Sulfate adenylyltransferase small subunit (COG2046; EC 2.7.7.4): EPA93_RS37985 (WP_129892515.1, 389 aa)
- CysC, Adenylylsulfate kinase (COG0529; EC 2.7.1.25): EPA93_RS08750 (WP_129886686.1, 186 aa), EPA93_RS19555 (WP_129889124.1, 185 aa), EPA93_RS19870 (WP_165423268.1, 220 aa), EPA93_RS37980 (WP_129892514.1, 198 aa)
- CysJ, Sulfite reductase alpha subunit (flavoprotein) (COG0369; EC 1.8.1.2): EPA93_RS22135 (WP_129889598.1, 1091 aa)
- CysI, Sulfite reductase beta subunit (hemoprotein) (COG0155; EC 1.8.1.2): EPA93_RS38675 (WP_129892642.1, 587 aa)
- CysE, Serine acetyltransferase (COG1045; EC 2.3.1.30): EPA93_RS10080 (WP_129887025.1, 846 aa), EPA93_RS42285 (WP_129893327.1, 247 aa)
- CysK, Cysteine synthase (COG0031; EC 2.5.1.47): EPA93_RS10075 (WP_129887023.1, 339 aa), EPA93_RS12695 (WP_129887879.1, 307 aa), EPA93_RS15145 (WP_129888319.1, 348 aa), EPA93_RS15485 (WP_207229562.1, 327 aa), EPA93_RS20075 (WP_242527452.1, 468 aa), EPA93_RS24150 (WP_129889959.1, 347 aa), EPA93_RS27465 (WP_129890569.1, 315 aa), EPA93_RS30505 (WP_129891146.1, 314 aa), EPA93_RS42445 (WP_129893356.1, 311 aa)
Not found in this genome: CysN (COG2895), CysH (COG0175)
